Organism: Haloplanus rubicundus. Proteins placed by automatic annotation (unreviewed entries).

Sub-pathway: UDP from UMP (UMPK route)
Step 1 of 1: UMP kinase (EC 2.7.4.22). Genes: pyrH (DU500_05590, A0A345E183)
  UMP + ATP = UDP + ADP [RHEA:24400]

Sub-pathway: CTP from UDP
Step 2 of 2: CTP synthase (glutamine hydrolyzing) (EC 6.3.4.2). Genes: pyrG (DU500_00715, A0A345DYP2)
  UTP + L-glutamine + ATP + H2O = CTP + L-glutamate + ADP + phosphate + 2 H(+) [RHEA:26426]
  UTP + NH4(+) + ATP = CTP + ADP + phosphate + 2 H(+) [RHEA:16597]
  L-glutamine + H2O = L-glutamate + NH4(+) [RHEA:15889]

Pathway: CTP biosynthesis via de novo pathway (pyrimidine metabolism) in Haloplanus rubicundus.
